# Gap junction - Aphelocoma coerulescens (scrub jay)
KEGG pathway acoe04540
Organism: Aphelocoma coerulescens (scrub jay) (Eukaryotes > Animals > Birds > Passeriformes)
Projected from a reference pathway through KEGG orthologs, so not all of it need apply to this organism.
Only part of this genome's gene assignments is listed here.
Class: Cellular Processes > Cellular community - eukaryotes

Interactions and regulation (reference wiring, genes placed by orthology):
Key: -> activation, -| inhibition, => induced expression, =| repressed expression, --- binding, -+- dissociation, ..> indirect effect, -/- lost interaction, ... state change.
LPAR1/138120563 [LPAR1] is linked to 1-Acyl-sn-glycerol 3-phosphate (relation type not given)
LPAR1/138120563 [LPAR1] -> GNAI3/GNAI2/GNAI1
GNAI3/GNAI2/GNAI1 -> HRAS/KRAS/NRAS
HRAS/KRAS/NRAS -> RAF1
RAF1 -> MAP2K1/MAP2K2
MAP2K1/MAP2K2 -> MAPK1
MAPK1 -| GJA1/GJD2/138100472 [GJD2] (phosphorylation)
GJA1/GJD2/138100472 [GJD2] --- GJA1/GJD2/138100472 [GJD2]
GJA1 --- GJA1
EGF group (EGF, PDGFA, PDGFB, PDGFC, PDGFD) -> EGFR/PDGFRA/PDGFRB
EGFR/PDGFRA/PDGFRB -> GRB2; SRC
GRB2 -> SOS1/SOS2
SOS1/SOS2 -> HRAS/KRAS/NRAS
SRC -> MAP3K2
SRC ..> GJA1/GJD2/138100472 [GJD2]
MAP3K2 -> MAP2K5
MAP2K5 -> MAPK7
MAPK7 -| GJA1/GJD2/138100472 [GJD2] (phosphorylation)
CSNK1D -> GJA1 (phosphorylation)
GJA1 --- 138100106 [TUBA]/138113058 [TUBA]; TUBB group (TUBB, TUBB6, TUBB3, TUBB4B, TUBB1, 138106878 [TUBB], 138106880 [TUBB])
ADRB1 is linked to L-Noradrenaline (relation type not given)
ADRB1 -> GNAS
GNAS -> ADCY1 group (ADCY1, ADCY2, ADCY3, ADCY5, ADCY6, ADCY7, ADCY8, ADCY9)
ADCY1 group is linked to PRKACB via 3',5'-Cyclic AMP
PRKACB ..> GJA1/GJD2/138100472 [GJD2]
CDK1 -| GJA1/GJD2/138100472 [GJD2] (phosphorylation)
DRD1 is linked to Dopamine (relation type not given)
DRD1 -> GNAS
DRD2 is linked to Dopamine (relation type not given)
DRD2 -> GNAI3/GNAI2/GNAI1
GNAI3/GNAI2/GNAI1 -| ADCY1 group
HTR2A/HTR2C/HTR2B is linked to Serotonin (relation type not given)
HTR2A/HTR2C/HTR2B -> GNA11/138102741 [GNAQ]
GNA11/138102741 [GNAQ] -> PLCB3 group (PLCB3, PLCB1, PLCB4, PLCB2)
PLCB3 group is linked to PRKCA/PRKCB/PRKCG via Diacylglycerol
PLCB3 group is linked to ITPR1/ITPR2/ITPR3 via D-myo-Inositol 1,4,5-trisphosphate
PRKCA/PRKCB/PRKCG ..> GJA1/GJD2/138100472 [GJD2]
ITPR1/ITPR2/ITPR3 is linked to PRKCA/PRKCB/PRKCG via Calcium cation
GRM1/GRM5 is linked to L-Glutamate (relation type not given)
GRM1/GRM5 -> GNA11/138102741 [GNAQ]
GUCY1A1 group (GUCY1A1, GUCY1A2, GUCY1B1, 138114759 [GUCY1B]) is linked to PRKG1/PRKG2 via 3',5'-Cyclic GMP
GUCY1A1 group is linked to Nitric oxide (relation type not given)
PRKG1/PRKG2 ..> GJA1/GJD2/138100472 [GJD2]

Genes:
CDK1 (138112280): cyclin-dependent kinase 1 [K02087; EC 2.7.11.22, 2.7.11.23]
PRKCA (138120350): classical protein kinase C alpha type [K02677; EC 2.7.11.13]
HRAS (138111391): GTPase HRas [K02833]
SOS1 (138107666): son of sevenless [K03099]
SOS2 (138112021): son of sevenless [K03099]
ADRB1 (138112645): adrenergic receptor beta-1 [K04141]
DRD1 (138118300): dopamine receptor D1 [K04144]
DRD2 (138098254): dopamine receptor D2 [K04145]
HTR2A (138108212): 5-hydroxytryptamine receptor 2 [K04157]
HTR2C (138110509): 5-hydroxytryptamine receptor 2 [K04157]
HTR2B (138114466): 5-hydroxytryptamine receptor 2 [K04157]
LPAR1 (138103104): lysophosphatidic acid receptor 1 [K04289]
138120563: lysophosphatidic acid receptor 1 [K04289]
PRKACB (138114003): protein kinase A [K04345; EC 2.7.11.11]
EGF (138109628): epidermal growth factor [K04357]
PDGFA (138118912): platelet-derived growth factor subunit A [K04359]
EGFR (138106691): epidermal growth factor receptor [K04361; EC 2.7.10.1]
PDGFRA (138109842): platelet-derived growth factor receptor alpha [K04363; EC 2.7.10.1]
GRB2 (138119955): growth factor receptor-bound protein 2 [K04364]
RAF1 (138117512): RAF proto-oncogene serine/threonine-protein kinase [K04366; EC 2.7.11.1]
MAP2K1 (138116234): mitogen-activated protein kinase kinase 1 [K04368; EC 2.7.12.2]
MAP2K2 (138099676): mitogen-activated protein kinase kinase 2 [K04369; EC 2.7.12.2]
MAPK1 (138119433): mitogen-activated protein kinase 1/3 [K04371; EC 2.7.11.24]
MAP3K2 (138113101): mitogen-activated protein kinase kinase kinase 2 [K04420; EC 2.7.11.25]
MAP2K5 (138116448): mitogen-activated protein kinase kinase 5 [K04463; EC 2.7.12.2]
MAPK7 (138101168): mitogen-activated protein kinase 7 [K04464; EC 2.7.11.24]
GRM1 (138108175): metabotropic glutamate receptor 1 [K04603]
GRM5 (138119271): metabotropic glutamate receptor 5 [K04604]
GNAI3 (138099026): guanine nucleotide-binding protein G(i) subunit alpha [K04630]
GNAI2 (138117454): guanine nucleotide-binding protein G(i) subunit alpha [K04630]
GNAI1 (138121817): guanine nucleotide-binding protein G(i) subunit alpha [K04630]
GNAS (138121210): guanine nucleotide-binding protein G(s) subunit alpha [K04632]
138102741: guanine nucleotide-binding protein G(q) subunit alpha [K04634]
GNA11 (138099555): guanine nucleotide-binding protein subunit alpha-11 [K04635]
ITPR1 (138117861): inositol 1,4,5-triphosphate receptor type 1 [K04958]
ITPR2 (138104249): inositol 1,4,5-triphosphate receptor type 2 [K04959]
ITPR3 (138098860): inositol 1,4,5-triphosphate receptor type 3 [K04960]
PDGFRB (138117959): platelet-derived growth factor receptor beta [K05089; EC 2.7.10.1]
PDGFC (138109704): platelet derived growth factor C/D [K05450]
PDGFD (138110068): platelet derived growth factor C/D [K05450]
SRC (138120994): tyrosine-protein kinase Src [K05704; EC 2.7.10.2]
PLCB3 (138100332): phosphatidylinositol phospholipase C, beta [K05858; EC 3.1.4.11]
PLCB1 (138107578): phosphatidylinositol phospholipase C, beta [K05858; EC 3.1.4.11]
PLCB4 (138107581): phosphatidylinositol phospholipase C, beta [K05858; EC 3.1.4.11]
PLCB2 (138111230): phosphatidylinositol phospholipase C, beta [K05858; EC 3.1.4.11]
GJA1 (138108344): gap junction alpha-1 protein [K07372]
138100472: gap junction delta-2 protein [K07373]
GJD2 (138110806): gap junction delta-2 protein [K07373]
138100106: tubulin alpha-1A chain [K07374]
138113058: tubulin alpha-4A chain-like [K07374]
TUBB (138102435): tubulin beta [K07375]
TUBB6 (138104973): tubulin beta [K07375]
138106878: tubulin beta [K07375]
138106880: tubulin beta [K07375]
TUBB3 (138117186): tubulin beta [K07375]
TUBB4B (138119711): tubulin beta [K07375]
TUBB1 (138121209): tubulin beta [K07375]
PRKG1 (138112162): cGMP-dependent protein kinase 1 [K07376; EC 2.7.11.12]
KRAS (138104243): GTPase KRas [K07827]
NRAS (138098859): GTPase NRas [K07828]
ADCY1 (138105765): adenylate cyclase 1 [K08041; EC 4.6.1.1]
ADCY2 (138104843): adenylate cyclase 2 [K08042; EC 4.6.1.1]
ADCY3 (138108780): adenylate cyclase 3 [K08043; EC 4.6.1.1]
ADCY5 (138113143): adenylate cyclase 5 [K08045; EC 4.6.1.1]
ADCY6 (138100075): adenylate cyclase 6 [K08046; EC 4.6.1.1]
ADCY7 (138116968): adenylate cyclase 7 [K08047; EC 4.6.1.1]
ADCY8 (138105472): adenylate cyclase 8 [K08048; EC 4.6.1.1]
ADCY9 (138118890): adenylate cyclase 9 [K08049; EC 4.6.1.1]
CSNK1D (138120015): casein kinase 1, delta [K08959; EC 2.7.11.1]
GUCY1A1 (138109698): guanylate cyclase soluble subunit alpha [K12318; EC 4.6.1.2]
GUCY1A2 (138110015): guanylate cyclase soluble subunit alpha [K12318; EC 4.6.1.2]
GUCY1B1 (138109699): guanylate cyclase soluble subunit beta [K12319; EC 4.6.1.2]
138114759: guanylate cyclase soluble subunit beta [K12319; EC 4.6.1.2]
PDGFB (138104037): platelet-derived growth factor subunit B [K17386]
PRKG2 (138109488): cGMP-dependent protein kinase 2 [K19477; EC 2.7.11.12]
PRKCB (138118603): classical protein kinase C beta type [K19662; EC 2.7.11.13]
PRKCG (138101282): classical protein kinase C gamma type [K19663; EC 2.7.11.13]
